Cortisol synthesis and secretion - Ochotona princeps (American pika)
KEGG pathway opi04927
Organism: Ochotona princeps (American pika) (Eukaryotes > Animals > Mammals > Lagomorpha)
Genes are placed on KEGG's reference pathway by orthology. The organism may not use every step.
Class: Organismal Systems > Endocrine system

[Interactions and regulation (reference wiring, genes placed by orthology)]
  POMC activates MC2R.
  MC2R activates 101526074 [GNAS].
  101526074 [GNAS] activates ADCY1 group (ADCY1, ADCY2, ADCY3, ADCY4, ADCY5, ADCY6, ADCY7, ADCY8, ADCY9).
  ADCY1 group activates 3',5'-Cyclic AMP.
  3',5'-Cyclic AMP activates PRKACA/PRKACB/101525119 [PKA].
  PRKACA/PRKACB/101525119 [PKA] inhibits KCNK2.
  PRKACA/PRKACB/101525119 [PKA] activates NR5A1, NR4A1, SP1, PBX1 and CREB1 group (CREB1, ATF2, ATF4, CREB3L4, CREB3L2, CREB3L1, CREB3, CREB3L3, CREB5, ATF6B).
  NR5A1 induces expression of 101518686 [CYP11B1], 101532918 [CYP17A], STAR and NCEH1.
  KCNK2 indirectly activates CACNA1G/CACNA1H/CACNA1I.
  CREB1 group induces expression of STAR, 101518686 [CYP11B1], 101532918 [CYP17A] and NCEH1.
  PBX1 induces expression of 101518686 [CYP11B1], 101532918 [CYP17A], STAR and NCEH1.
  SP1 induces expression of 101518686 [CYP11B1], 101532918 [CYP17A], STAR and NCEH1.
  NR4A1 induces expression of 101518686 [CYP11B1], 101532918 [CYP17A], STAR and NCEH1.
  AGT activates AGTR1.
  AGTR1 activates GNA11/101517012 [GNAQ].
  GNA11/101517012 [GNAQ] activates PLCB3 group (PLCB3, PLCB1, PLCB4, PLCB2).
  GNA11/101517012 [GNAQ] indirectly inhibits KCNK2.
  PLCB3 group activates D-myo-Inositol 1,4,5-trisphosphate.
  D-myo-Inositol 1,4,5-trisphosphate activates ITPR1/ITPR2/ITPR3.
  NR0B1 inhibits NR5A1.
  Calcium cation inhibits KCNK2.

[Genes]
  101522373: 3 beta-hydroxysteroid dehydrogenase/Delta 5-->4-isomerase-like [K00070; EC 1.1.1.145, 5.3.3.1]
  101522782: 3 beta-hydroxysteroid dehydrogenase/Delta 5-->4-isomerase-like isoform X1 [K00070; EC 1.1.1.145, 5.3.3.1]
  101518686: cytochrome P450 11B2, mitochondrial-like [K00497; EC 1.14.15.4]
  101531464: cholesterol side-chain cleavage enzyme, mitochondrial [K00498; EC 1.14.15.6]
  101532918: steroid 17-alpha-hydroxylase/17,20 lyase [K00512; EC 1.14.14.19, 1.14.14.32]
  101536144: steroid 21-hydroxylase [K00513; EC 1.14.14.16]
  AGTR1 (101531941): type-1 angiotensin II receptor [K04166]
  MC2R (101533321): adrenocorticotropic hormone receptor [K04200]
  PRKACA (101516221): cAMP-dependent protein kinase catalytic subunit alpha [K04345; EC 2.7.11.11]
  101525119: cAMP-dependent protein kinase catalytic subunit alpha-like [K04345; EC 2.7.11.11]
  PRKACB (101534210): cAMP-dependent protein kinase catalytic subunit beta isoform X1 [K04345; EC 2.7.11.11]
  ATF4 (101521567): cyclic AMP-dependent transcription factor ATF-4 [K04374]
  ATF2 (101526116): cyclic AMP-dependent transcription factor ATF-2 isoform X1 [K04450]
  NR4A1 (101518457): nuclear receptor subfamily 4 group A member 1 [K04465]
  101526074: neuroendocrine secretory protein 55-like [K04632]
  101517012: guanine nucleotide-binding protein G(q) subunit alpha [K04634]
  GNA11 (101518174): guanine nucleotide-binding protein subunit alpha-11 [K04635]
  SP1 (101533630): transcription factor Sp1 isoform X1 [K04684]
  CACNA1C (101536063): voltage-dependent L-type calcium channel subunit alpha-1C isoform X1 [K04850]
  CACNA1D (101524545): voltage-dependent L-type calcium channel subunit alpha-1D isoform X1 [K04851]
  CACNA1F (101519864): voltage-dependent L-type calcium channel subunit alpha-1F isoform X1 [K04853]
  CACNA1G (101522140): voltage-dependent T-type calcium channel subunit alpha-1G isoform X1 [K04854]
  CACNA1H (101517271): voltage-dependent T-type calcium channel subunit alpha-1H [K04855]
  CACNA1I (101519137): voltage-dependent T-type calcium channel subunit alpha-1I [K04856]
  CACNA1S (101529015): voltage-dependent L-type calcium channel subunit alpha-1S [K04857]
  KCNA4 (101527712): potassium voltage-gated channel subfamily A member 4 [K04877]
  KCNK2 (101518516): potassium channel subfamily K member 2 isoform X1 [K04913]
  KCNK3 (101533971): potassium channel subfamily K member 3 isoform X1 [K04914]
  ITPR1 (101524859): inositol 1,4,5-trisphosphate receptor type 1 [K04958]
  ITPR2 (101526097): inositol 1,4,5-trisphosphate receptor type 2 [K04959]
  ITPR3 (101516441): inositol 1,4,5-trisphosphate receptor type 3 isoform X2 [K04960]
  POMC (101521946): pro-opiomelanocortin [K05228]
  PLCB3 (101520538): 1-phosphatidylinositol 4,5-bisphosphate phosphodiesterase beta-3 isoform X2 [K05858; EC 3.1.4.11]
  PLCB1 (101524349): 1-phosphatidylinositol 4,5-bisphosphate phosphodiesterase beta-1 isoform X1 [K05858; EC 3.1.4.11]
  PLCB4 (101524739): 1-phosphatidylinositol 4,5-bisphosphate phosphodiesterase beta-4 isoform X1 [K05858; EC 3.1.4.11]
  PLCB2 (101529337): 1-phosphatidylinositol 4,5-bisphosphate phosphodiesterase beta-2 [K05858; EC 3.1.4.11]
  CREB1 (101532574): cyclic AMP-responsive element-binding protein 1 isoform X1 [K05870]
  ADCY1 (101533323): adenylate cyclase type 1 [K08041; EC 4.6.1.1]
  ADCY2 (101528674): adenylate cyclase type 2 [K08042; EC 4.6.1.1]
  ADCY3 (101529277): adenylate cyclase type 3 isoform X1 [K08043; EC 4.6.1.1]
  ADCY4 (101527552): adenylate cyclase type 4 isoform X2 [K08044; EC 4.6.1.1]
  ADCY5 (101526286): adenylate cyclase type 5 [K08045; EC 4.6.1.1]
  ADCY6 (101528764): adenylate cyclase type 6 isoform X1 [K08046; EC 4.6.1.1]
  ADCY7 (101519430): adenylate cyclase type 7 [K08047; EC 4.6.1.1]
  ADCY8 (101523667): adenylate cyclase type 8 isoform X1 [K08048; EC 4.6.1.1]
  ADCY9 (101517485): adenylate cyclase type 9 [K08049; EC 4.6.1.1]
  NR5A1 (101518652): steroidogenic factor 1 [K08560]
  NR0B1 (101517407): nuclear receptor subfamily 0 group B member 1 [K08562]
  CREB5 (101534608): cyclic AMP-responsive element-binding protein 5 isoform X1 [K09047]
  CREB3L4 (101523446): cyclic AMP-responsive element-binding protein 3-like protein 4 isoform X1 [K09048]
  CREB3L2 (101531761): cyclic AMP-responsive element-binding protein 3-like protein 2 [K09048]
  CREB3L1 (101532689): cyclic AMP-responsive element-binding protein 3-like protein 1 [K09048]
  CREB3 (101532921): cyclic AMP-responsive element-binding protein 3 [K09048]
  CREB3L3 (101533371): cyclic AMP-responsive element-binding protein 3-like protein 3 [K09048]
  ATF6B (101517365): cyclic AMP-dependent transcription factor ATF-6 beta isoform X1 [K09049]
  PBX1 (101521634): pre-B-cell leukemia transcription factor 1 isoform X1 [K09355]
  AGT (101532109): angiotensinogen [K09821]
  LDLR (101522903): low-density lipoprotein receptor [K12473]
  SCARB1 (101518582): scavenger receptor class B member 1 [K13885]
  NCEH1 (101532709): neutral cholesterol ester hydrolase 1 [K14349; EC 3.1.1.-]
  ORAI1 (101516219): calcium release-activated calcium channel protein 1 [K16056]
  STAR (101533788): steroidogenic acute regulatory protein, mitochondrial [K16931]
  PDE8A (101523638): high affinity cAMP-specific and IBMX-insensitive 3',5'-cyclic phosphodiesterase 8A [K18437; EC 3.1.4.53]
  PDE8B (101526660): high affinity cAMP-specific and IBMX-insensitive 3',5'-cyclic phosphodiesterase 8B isoform X5 [K18437; EC 3.1.4.53]
